One subsystem of AGORA2 Anaerosporobacter mobilis DSM 15930, a genome-scale metabolic model of Anaerosporobacter mobilis DSM 15930, version 2.01: 50 reactions and 32 genes.

reaction | equation | compartment | EC | gene rule | PMID
2,3-Cyclic UMP 3-nucleotidohydrolase | 2,3-cyclic UMP(1-) + H2O => 3-UMP(2-) + H+ | cytosol | 3.1.4.16 | BUB90_RS10790 or BUB90_RS15810 | -
2,3-Cyclic CMP 3-nucleotidohydrolase | 2,3-Cyclic CMP + H2O => 3-cmp + H+ | cytosol | 3.1.4.16 | BUB90_RS15810 or BUB90_RS10790 | -
2,3-Cyclic AMP 3-nucleotidohydrolase | 2,3-Cyclic AMP + H2O => 3-AMP(2-) + H+ | cytosol | 3.1.4.16 | BUB90_RS15810 or BUB90_RS10790 | -
2,3-Cyclic GMP 3-nucleotidohydrolase | 2,3-Cyclic GMP + H2O => 3-GMP + H+ | cytosol | 3.1.4.16 | BUB90_RS15810 or BUB90_RS10790 | -
Adenylate Kinase | AMP + ATP <=> 2 ADP | cytosol | 2.7.4.3 | BUB90_RS07445 | -
adenylate kinase (Inorganic triphosphate) | AMP + triphosphate(5-) <=> ADP + Diphosphate | cytosol | 2.7.4.3 | BUB90_RS07445 | -
Adenylate Cyclase | ATP => 3,5-cyclic AMP(1-) + Diphosphate | cytosol | 4.6.1.1 | BUB90_RS14365 or BUB90_RS14365 | -
ADPribose Diphosphatase | ADPribose + H2O => AMP + 2 H+ + alpha-D-Ribose 5-phosphate | cytosol | 3.6.1.13 | BUB90_RS00590 or BUB90_RS18460 | -
Adenylosuccinate Synthase | L-aspartate + GTP + IMP => N6-(1,2-Dicarboxyethyl)-AMP + GDP + 2 H+ + phosphate | cytosol | 6.3.4.4 | BUB90_RS14405 | -
3, 5-Bisphosphate Nucleotidase | H2O + adenosine 3,5-bismonophosphate(4-) => AMP + phosphate | cytosol | 3.1.3.7, 3.1.3.97 | - | -
ATPcytidine 5-Phosphotransferase | ATP + Cytidine => ADP + CMP + H+ | cytosol | 2.7.1.213, 2.7.1.48 | BUB90_RS00335 or (BUB90_RS19530 or BUB90_RS12440) | -
cytidine kinase (GTP) | Cytidine + GTP => CMP + GDP + H+ | cytosol | 2.7.1.213, 2.7.1.48 | BUB90_RS00335 or (BUB90_RS12440 or BUB90_RS19530) | -
ITPcytidine 5-phosphotransferase | Cytidine + ITP(3-) => CMP + H+ + IDP(3-) | cytosol | 2.7.4.14 | BUB90_RS01760 or BUB90_RS12525 or BUB90_RS00660 | -
Cytidylate Kinase (CMP) | ATP + CMP <=> ADP + CDP | cytosol | 2.7.4.14, 2.7.4.25 | BUB90_RS12525 or BUB90_RS01760 or BUB90_RS00660 | -
Nucleoside-Diphosphate Kinase (ATP:CDP) | ATP + CDP <=> ADP + CTP | cytosol | 2.7.4.6 | - | -
ribonucleoside-triphosphate reductase (CTP) | CTP + Reduced thioredoxin => dCTP + H2O + Oxidized thioredoxin | cytosol | 1.17.4.2 | BUB90_RS20850 or BUB90_RS02105 | -
Ribonucleoside-Diphosphate Reductase (CDP) | CDP + Reduced thioredoxin => dCDP + H2O + Oxidized thioredoxin | cytosol | 1.17.4.1 | BUB90_RS12120 or BUB90_RS12115 | -
Cytidylate Kinase (dCMP) | ATP + dCMP <=> ADP + dCDP | cytosol | 2.7.4.13, 2.7.4.14, 2.7.4.25 | BUB90_RS00660 or BUB90_RS01760 or BUB90_RS12525 | -
Deoxyadenosine Kinase | ATP + 2-deoxyadenosine => ADP + dAMP(2-) + H+ | cytosol | 2.7.1.145, 2.7.1.74, 2.7.1.76 | BUB90_RS03160 and BUB90_RS03160 | -
ATP:AMP Phosphotransferase Ec:2.7.4.11 | ATP + dAMP(2-) <=> ADP + dADP | cytosol | 2.7.4.11 | BUB90_RS07445 | -
guanylate kinase (GMPdATP) | dATP + GMP <=> dADP + GDP | cytosol | 2.7.4.8 | BUB90_RS04380 or BUB90_RS19645 | -
Deoxyuridine Kinase (ATP:Deoxyuridine) | ATP + Deoxyuridine => ADP + dUMP + H+ | cytosol | 2.7.1.145, 2.7.1.21 | BUB90_RS06595 | -
Thymidylate Synthase | dUMP + 5,10-Methylenetetrahydrofolate => 7,8-Dihydrofolate + dTMP | cytosol | 2.1.1.45 | BUB90_RS02100 | -
DTMP Kinase | ATP + dTMP => ADP + dTDP | cytosol | 2.7.4.12, 2.7.4.13, 2.7.4.9 | - | -
Nucleoside-Diphosphate Kinase (ATP:dTDP) | ATP + dTDP <=> ADP + dTTP | cytosol | 2.7.4.6 | - | -
Deoxyuridine Phosphorylase | Deoxyuridine + phosphate <=> 2-Deoxy-D-ribose 1-phosphate + uracil | cytosol | 2.4.2.1, 2.4.2.2, 2.4.2.3, 2.4.2.4 | BUB90_RS10210 or BUB90_RS10225 | -
Guanosine ribohydrolase | Guanosine + H2O => Guanine + D-ribose | cytosol | 3.2.2.1 | BUB90_RS09285 | -
IMP Dehydrogenase | H2O + IMP + NAD+ => H+ + NADH + Xanthosine 5-phosphate | cytosol | 1.1.1.205 | BUB90_RS11850 | -
GMP Synthase | ATP + L-glutamine + H2O + Xanthosine 5-phosphate => AMP + L-glutamate + GMP + 2 H+ + Diphosphate | cytosol | 6.3.5.2 | BUB90_RS02860 | -
Guanylate Kinase (GMP:ATP) | ATP + GMP <=> ADP + GDP | cytosol | 2.7.4.8 | BUB90_RS19645 or BUB90_RS04380 | -
Inosine hydrolase | H2O + Inosine => Hypoxanthine + D-ribose | cytosol | 3.2.2.8 | BUB90_RS09285 | -
Nucleoside-Diphosphate Kinase (ATP:GDP) | ATP + GDP <=> ADP + GTP | cytosol | 2.7.4.6 | - | -
Nucleoside-Diphosphate Kinase (ATP:UDP) | ATP + UDP <=> ADP + UTP | cytosol | 2.7.4.6 | - | -
CTP Synthase (NH3) | ATP + Ammonium + UTP => ADP + CTP + 2 H+ + phosphate | cytosol | 6.3.4.2 | BUB90_RS15390 | -
UTPcytidine 5-phosphotransferase | Cytidine + UTP => CMP + H+ + UDP | cytosol | 2.7.1.48 | BUB90_RS00335 or (BUB90_RS19530 or BUB90_RS12440) | -
ribonucleoside-triphosphate reductase (UTP) | Reduced thioredoxin + UTP => dUTP + H2O + Oxidized thioredoxin | cytosol | 1.17.4.2 | BUB90_RS02105 or BUB90_RS20850 | -
Purine-Nucleoside Phosphorylase (Adenosine) | Adenosine + phosphate <=> Adenine + alpha-D-Ribose 1-phosphate | cytosol | 2.4.2.1 | BUB90_RS10210 | -
Purine-Nucleoside Phosphorylase (Xanthosine) | phosphate + xanthosine <=> alpha-D-Ribose 1-phosphate + Xanthine | cytosol | 2.4.2.-, 2.4.2.1 | BUB90_RS10210 | -
Ribonucleoside-Diphosphate Reductase (ADP) | ADP + Reduced thioredoxin => dADP + H2O + Oxidized thioredoxin | cytosol | 1.17.4.1 | BUB90_RS12120 or BUB90_RS12115 | -
Ribonucleoside-Diphosphate Reductase (GDP) | GDP + Reduced thioredoxin => dGDP + H2O + Oxidized thioredoxin | cytosol | 1.17.4.1 | BUB90_RS12120 or BUB90_RS12115 | -
Deoxyguanylate Kinase (dGMP:ATP) | ATP + dGMP <=> ADP + dGDP | cytosol | 2.7.4.12, 2.7.4.13, 2.7.4.8 | BUB90_RS19645 or BUB90_RS04380 | -
Ribonucleoside-Diphosphate Reductase (UDP) | Reduced thioredoxin + UDP => dUDP + H2O + Oxidized thioredoxin | cytosol | 1.17.4.1 | BUB90_RS12120 or BUB90_RS12115 | -
ribonucleoside-triphosphate reductase (ATP) | ATP + Reduced thioredoxin => dATP + H2O + Oxidized thioredoxin | cytosol | 1.17.4.2 | BUB90_RS02105 or BUB90_RS20850 | -
ribonucleoside-triphosphate reductase (GTP) | GTP + Reduced thioredoxin => dGTP + H2O + Oxidized thioredoxin | cytosol | 1.17.4.2 | BUB90_RS02105 or BUB90_RS20850 | -
Sulfate Adenylyltransferase | ATP + H+ + sulfate => 5-adenylyl sulfate(2-) + Diphosphate | cytosol | 2.7.7.4 | (BUB90_RS04165 or BUB90_RS08485) or (BUB90_RS08490 or BUB90_RS04160) | -
Adenylyl-Sulfate Kinase | 5-adenylyl sulfate(2-) + ATP => ADP + H+ + Phosphoadenosine phosphosulfate | cytosol | 2.7.1.25 | BUB90_RS08490 or BUB90_RS04160 | -
Thymidine Kinase (ATP:Thymidine) | ATP + Thymidine => ADP + dTMP + H+ | cytosol | 2.7.1.145, 2.7.1.21 | BUB90_RS06595 | -
UMP Kinase | ATP + UMP <=> ADP + UDP | cytosol | 2.7.4.14, 2.7.4.22, 2.7.4.4 | - | -
Xanthosine hydrolase | H2O + xanthosine => D-ribose + Xanthine | cytosol | 3.2.2.8 | BUB90_RS09285 | -
ATP:Deoxyguanosine 5-Phosphotransferase | ATP + Deoxyguanosine => ADP + dGMP + H+ | cytosol | 2.7.1.113 | BUB90_RS03160 and BUB90_RS03160 | -

Subsystem: Nucleotide interconversion